Nucleotide metabolism > deoxynucleotides > biosynthesis > ribonucleoside-diphosphate reductase heterodimer > small subunit
Beta vulgaris, MapMan bin assignment (PLAZA 5.0)

Identifier: 6.3.1.1.2
Parent bin: Nucleotide metabolism > deoxynucleotides > biosynthesis > ribonucleoside-diphosphate reductase heterodimer

Genes assigned to this bin (1):
- EL10Ac3g06326
